7,8-dihydroneopterin triphosphate biosynthesis in Catellatospora citrea

Class: Cofactor biosynthesis. Proteins placed by automatic annotation (unreviewed entries).

Sub-pathway: 7,8-dihydroneopterin triphosphate from GTP
Step 1 of 1: GTP cyclohydrolase I (EC 3.5.4.16). Genes: folE_2 (Cci01nite_76210, A0A8J3KGG1), folE_1 (Cci01nite_71810, A0A8J3P304)
  GTP + H2O = 7,8-dihydroneopterin 3'-triphosphate + formate + H(+) [RHEA:17473]
